A KEGG organism pathway
Organism: Pseudoalteromonas arctica (Prokaryotes > Bacteria > other Gammaproteobacteria > Pseudoalteromonas)
Derived from the reference map by orthology, which does not show that the pathway is active here.

## Genes
- mutS (PARC_a3047): DNA mismatch repair protein MutS [K03555]
- mutL (PARC_a3641): DNA mismatch repair protein MutL [K03572]
- mutH (PARC_a1012): DNA mismatch repair protein MutH [K03573]
- PARC_a0783: hypothetical protein [K03657; EC 5.6.2.4]
- uvrD (PARC_a3694): DNA helicase II / ATP-dependent DNA helicase PcrA [K03657; EC 5.6.2.4]
- sbcB (PARC_a1521): exodeoxyribonuclease I [K01141; EC 3.1.11.1]
- xseA (PARC_a0918): exodeoxyribonuclease VII large subunit [K03601; EC 3.1.11.6]
- xseB (PARC_a3144): exodeoxyribonuclease VII small subunit [K03602; EC 3.1.11.6]
- recJ (PARC_a3336): single-stranded-DNA-specific exonuclease [K07462; EC 3.1.-.-]
- ssb (PARC_a0436): single-strand DNA-binding protein [K03111]
- PARC_a1540: hypothetical protein [K03111]
- dnaE (PARC_a1264): DNA polymerase III subunit alpha [K02337; EC 2.7.7.7]
- dnaN (PARC_a0002): DNA polymerase III subunit beta [K02338; EC 2.7.7.7]
- dnaX (PARC_a1448): DNA polymerase III subunit gamma/tau [K02343; EC 2.7.7.7]
- holA (PARC_a2701): DNA polymerase III subunit delta [K02340; EC 2.7.7.7]
- holB (PARC_a2422): DNA polymerase III subunit delta' [K02341; EC 2.7.7.7]
- dnaQ (PARC_a2123): DNA polymerase III subunit epsilon [K02342; EC 2.7.7.7]
- dnaQ (PARC_a1288): DNA polymerase III subunit epsilon [K02342; EC 2.7.7.7]
- dnaQ (PARC_a3189): DNA polymerase III subunit epsilon [K02342; EC 2.7.7.7]
- dnaQ (PARC_a2597): DNA polymerase III subunit epsilon [K02342; EC 2.7.7.7]
- holC (PARC_a3239): DNA polymerase III subunit chi [K02339; EC 2.7.7.7]
- ligA (PARC_a2622): DNA ligase (NAD+) [K01972; EC 6.5.1.2]
- dam (PARC_a0428): DNA adenine methylase [K06223; EC 2.1.1.72]

The pathway described above: Mismatch repair - Pseudoalteromonas arctica
KEGG pathway part03430
Class: Genetic Information Processing > Replication and repair
